Cytoskeleton organisation > plastid movement > actin stability factor (PMI1)
Trochodendron aralioides, MapMan bin assignment (PLAZA 5.0)

Identifier: 20.5.4
Parent bin: Cytoskeleton organisation > plastid movement

Genes assigned to this bin (1):
- TAR628G1623
